# Protein modification > phosphorylation > protein serine/threonine phosphatase superfamily > PPP Fe-Zn-dependent phosphatase families > PP6-class phosphatase

Organism: Gossypium hirsutum
Source: MapMan bin assignment (PLAZA 5.0)

Genes assigned to this bin (6):
- Gohir.A01G012000
- Gohir.A03G167800
- Gohir.D01G013200
- Gohir.D02G190900
- Gohir.D04G149800
- Gohir.A04G109600

Identifier: 18.4.25.1.5
Parent bin: Protein modification > phosphorylation > protein serine/threonine phosphatase superfamily > PPP Fe-Zn-dependent phosphatase families
